RNA biosynthesis > DNA-dependent RNA polymerase (Pol) complexes > Pol IV catalytic components > subunit 2
Sorghum bicolor, MapMan bin assignment (PLAZA 5.0)

Identifier: 15.1.4.2
Parent bin: RNA biosynthesis > DNA-dependent RNA polymerase (Pol) complexes > Pol IV catalytic components

Genes assigned to this bin (3):
- LOC8068462 (DNA-directed RNA polymerases IV and V subunit 2)
- LOC8080883 (DNA-directed RNA polymerases IV and V subunit 2)
- LOC8085255 (DNA-directed RNA polymerases IV and V subunit 2)
